FMN biosynthesis in Candidatus Kinetoplastidibacterium blastocrithidiae TCC012E

Class: Cofactor biosynthesis. Proteins placed by automatic annotation (unreviewed entries).

Sub-pathway: FMN from riboflavin (ATP route)
Step 1 of 1: riboflavin kinase (EC 2.7.1.26); FAD synthase (EC 2.7.7.2). Genes: BCUE_0467 (M1LVT5)
  riboflavin + ATP = FMN + ADP + H(+) [RHEA:14357]
  FMN + ATP + H(+) = FAD + diphosphate [RHEA:17237]
